# Lysine biosynthesis - Brochothrix campestris
KEGG pathway bcam00300
Organism: Brochothrix campestris (Prokaryotes > Bacteria > Bacilli > Brochothrix)
Projected from a reference pathway through KEGG orthologs, so not all of it need apply to this organism.
Only part of this genome's gene assignments is listed here.
Class: Metabolism > Amino acid metabolism

[Reactions]
  (2S,4S)-4-Hydroxy-2,3,4,5-tetrahydrodipicolinate => 2,3,4,5-Tetrahydrodipicolinate. 2,3,4,5-Tetrahydrodipicolinate + NAD+ + H2O <=> (2S,4S)-4-Hydroxy-2,3,4,5-tetrahydrodipicolinate + NADH + H+ (R04198, EC 1.17.1.8). Catalysed by 4-hydroxy-tetrahydrodipicolinate reductase: dapB (ACJYYY_07690).
  (2S,4S)-4-Hydroxy-2,3,4,5-tetrahydrodipicolinate => 2,3,4,5-Tetrahydrodipicolinate. 2,3,4,5-Tetrahydrodipicolinate + NADP+ + H2O <=> (2S,4S)-4-Hydroxy-2,3,4,5-tetrahydrodipicolinate + NADPH + H+ (R04199, EC 1.17.1.8). Catalysed by 4-hydroxy-tetrahydrodipicolinate reductase: dapB.
